NAD biosynthesis in Herbiconiux SALV-R1

Genome GCF_013113715.1 (Actinomycetota); 7 of 9 orthologous groups present.

- NadB, Aspartate oxidase (COG0029; EC 1.4.3.16): HL652_RS17705 (WP_253743426.1, 668 aa)
  L-aspartate + O2 = iminosuccinate + H2O2
- NadA, Quinolinate synthase (COG0379; EC 2.5.1.72): HL652_RS17710 (WP_171706530.1, 432 aa)
  iminosuccinate + dihydroxyacetone phosphate = quinolinate + phosphate + 2 H2O + H(+)
- NadC, Nicotinate-nucleotide pyrophosphorylase (COG0157; EC 2.4.2.19): HL652_RS17700 (WP_171706528.1, 285 aa)
  nicotinate beta-D-ribonucleotide + CO2 + diphosphate = quinolinate + 5-phospho-alpha-D-ribose 1-diphosphate + 2 H(+)
- PncB, Nicotinate phosphoribosyltransferase (COG1488; EC 6.3.4.21): HL652_RS09505 (WP_216604054.1, 442 aa)
  5-phospho-alpha-D-ribose 1-diphosphate + nicotinate + ATP + H2O = nicotinate beta-D-ribonucleotide + ADP + phosphate + diphosphate
- NadD, Nicotinate mononucleotide adenylyltransferase (COG1057; EC 2.7.7.18): HL652_RS06420 (WP_171704558.1, 210 aa)
  nicotinate beta-D-ribonucleotide + ATP + H(+) = deamido-NAD(+) + diphosphate
- NadE, NAD+ synthase (COG0171; EC 6.3.1.5): HL652_RS05960 (WP_171704444.1, 274 aa)
  deamido-NAD(+) + NH4(+) + ATP = AMP + diphosphate + NAD(+) + H(+)
- PncC, Nicotinamide mononucleotide deamidase (COG1546; EC 3.5.1.42): HL652_RS04900 (WP_171704254.1, 168 aa)
  beta-nicotinamide D-ribonucleotide + H2O = nicotinate beta-D-ribonucleotide + NH4(+)
Not found in this genome: NadR (COG1056), NadR3 (COG3172)
